EMBL GEMs Porphyromonas cangingivalis JCM 15983: Methylglyoxal Metabolism
Organism: Porphyromonas cangingivalis JCM 15983
4 reactions and 3 genes.
The model file names no subsystems; reactions are grouped by the subsystem or pathway that their identifiers have in BiGG, VMH, KEGG or MetaCyc, so a group may be only a fragment of its pathway.

1. Methylglyoxal synthase (MGSA), EC 4.2.3.3
   Dihydroxyacetone phosphate => Methylglyoxal + Phosphate  (cytosol)
   Genes: WP_025837905.1 (can also be spontaneous)

2. L-Lactaldehyde:NADP+ 1-oxidoreductase (LALDO3), EC 1.2.1.49
   H+ + Methylglyoxal + NADPH => L-Lactaldehyde + NADP+  (cytosol)

3. Lactoylglutathione lyase (LGTHL), EC 4.4.1.5
   Reduced glutathione + Methylglyoxal => (R)-S-Lactoylglutathione  (cytosol)
   Genes: WP_036853573.1

4. Hydroxyacylglutathione hydrolase (GLYOX), EC 3.1.2.6
   H2O + (R)-S-Lactoylglutathione => Reduced glutathione + H+ + D-Lactate  (cytosol)
   Genes: WP_025839518.1